MapMan bin: External stimuli response > virus > virus infection > susceptibility factor (EXA1)
Species: Panicum hallii
Database: MapMan bin assignment (PLAZA 5.0)
Identifier: 26.11.3.1
Parent bin: External stimuli response > virus > virus infection

Genes assigned to this bin (2):
- Pahal.2G021800
- Pahal.9G067100
